Gluconeogenesis in Polynucleobacter tropicus

Class: Carbohydrate biosynthesis. Proteins placed by automatic annotation (unreviewed entries).

Member: phosphoenolpyruvate carboxykinase (GTP) (EC 4.1.1.32). Genes: pckG (DCO17_10360, A0A6M9Q0C9)
  oxaloacetate + GTP = phosphoenolpyruvate + GDP + CO2 [RHEA:10388]
Member: pyruvate, water dikinase (EC 2.7.9.2). Genes: DCO17_07480 (A0A6M9Q5U5)
  pyruvate + ATP + H2O = phosphoenolpyruvate + AMP + phosphate + 2 H(+) [RHEA:11364]
Member: glucose-6-phosphate isomerase (EC 5.3.1.9). Genes: pgi (DCO17_04565, A0A6M9PV54)
  alpha-D-glucose 6-phosphate = beta-D-fructose 6-phosphate [RHEA:11816]
Member: triose-phosphate isomerase (EC 5.3.1.1). Genes: tpiA (DCO17_04750, A0A6M9Q6P8)
  D-glyceraldehyde 3-phosphate = dihydroxyacetone phosphate [RHEA:18585]
